Fructose and mannose metabolism in Paraburkholderia caballeronis TNe 841
Subsystem of EMBL GEMs Paraburkholderia caballeronis TNe 841, a genome-scale metabolic model of Paraburkholderia caballeronis TNe 841. It holds 3 reactions and 4 genes.
The model file names no subsystems; reactions are grouped by the subsystem or pathway that their identifiers have in BiGG, VMH, KEGG or MetaCyc, so a group may be only a fragment of its pathway.

1. D Fructose 1 phosphate D glyceraldehyde 3 phosphate lyase, EC 4.1.2.13
   D-Fructose 1-phosphate <-> Dihydroxyacetone phosphate + D-Glyceraldehyde  (cytosol)
   Genes: WP_090542542.1

2. Mannose 1 phosphate guanylyltransferase, EC 2.7.7.13
   GTP + H+ + D-Mannose 1-phosphate -> GDP-D-mannose + Diphosphate  (cytosol)
   Genes: WP_090546809.1

3. D sorbitol dehydrogenase  D fructose producing, EC 1.1.1.15
   NAD+ + D-Sorbitol -> D-Fructose + H+ + NADH  (cytosol)
   Genes: WP_090547364.1 or WP_090551103.1